Peptidoglycan recycling in Candidatus Pantoea varia

Class: Cell wall biogenesis. Proteins placed by automatic annotation (unreviewed entries).

Member: anhydro-N-acetylmuramic acid kinase (EC 2.7.1.170). Genes: anmK (SAMN05428971_1250, A0A1I4YKN3)
  1,6-anhydro-N-acetyl-beta-muramate + ATP + H2O = N-acetyl-D-muramate 6-phosphate + ADP + H(+) [RHEA:24952]
Member: N-acetylmuramic acid 6-phosphate etherase (EC 4.2.1.126). Genes: murQ (SAMN05428971_2263, A0A1I5C936)
  N-acetyl-D-muramate 6-phosphate + H2O = N-acetyl-D-glucosamine 6-phosphate + (R)-lactate [RHEA:26410]
Member: UDP-N-acetylmuramate L-alanyl-gamma-D-glutamyl-meso-2,6-diaminoheptanedioate ligase (EC 6.3.2.45). Genes: mpl (SAMN05428971_3668, A0A1I5GBR1)
  UDP-N-acetyl-alpha-D-muramate + L-alanyl-gamma-D-glutamyl-meso-2,6-diaminopimelate + ATP = UDP-N-acetyl-alpha-D-muramoyl-L-alanyl-gamma-D-glutamyl-meso-2,6-diaminopimelate + ADP + phosphate + H(+) [RHEA:29563]
Other members. Genes: nagZ (SAMN05428971_1512, A0A1I4Z7L3)
